MapMan bin: Cytoskeleton organisation > microfilament network > actin polymerisation > SCAR/WAVE ARP2/3-activating complex
Species: Punica granatum
Database: MapMan bin assignment (PLAZA 5.0)
Identifier: 20.2.2.2
Parent bin: Cytoskeleton organisation > microfilament network > actin polymerisation
Child terms with annotated genes: Cytoskeleton organisation > microfilament network > actin polymerisation > SCAR/WAVE ARP2/3-activating complex > component PIROGI (1); Cytoskeleton organisation > microfilament network > actin polymerisation > SCAR/WAVE ARP2/3-activating complex > component NAP1 (1); Cytoskeleton organisation > microfilament network > actin polymerisation > SCAR/WAVE ARP2/3-activating complex > component BRK1 (1); Cytoskeleton organisation > microfilament network > actin polymerisation > SCAR/WAVE ARP2/3-activating complex > component SCAR (2); Cytoskeleton organisation > microfilament network > actin polymerisation > SCAR/WAVE ARP2/3-activating complex > component ABIL (4)

Cytoskeleton organisation > microfilament network > actin polymerisation > SCAR/WAVE ARP2/3-activating complex > component PIROGI (1):
- PGR142G2635

Cytoskeleton organisation > microfilament network > actin polymerisation > SCAR/WAVE ARP2/3-activating complex > component NAP1 (1):
PGR004G0612

Cytoskeleton organisation > microfilament network > actin polymerisation > SCAR/WAVE ARP2/3-activating complex > component BRK1 (1):
PGR102G1803

Cytoskeleton organisation > microfilament network > actin polymerisation > SCAR/WAVE ARP2/3-activating complex > component SCAR (2):
PGR031G3356, PGR004G2697

Cytoskeleton organisation > microfilament network > actin polymerisation > SCAR/WAVE ARP2/3-activating complex > component ABIL (4):
PGR031G3047, PGR042G1177, PGR142G0617, PGR142G1300
